Organism: Lipingzhangella halophila. Proteins placed by automatic annotation (unreviewed entries).

Sub-pathway: heme O from protoheme
Step 1 of 1: heme o synthase (EC 2.5.1.141). Genes: ctaB (F4561_003236, A0A7W7W351)
  heme b + (2E,6E)-farnesyl diphosphate + H2O = Fe(II)-heme o + diphosphate [RHEA:28070]

Pathway: heme O biosynthesis (porphyrin-containing compound metabolism) in Lipingzhangella halophila.
